Organism: Flavobacterium aciduliphilum. Proteins placed by automatic annotation (unreviewed entries).

Sub-pathway: heme O from protoheme
Step 1 of 1: heme o synthase (EC 2.5.1.141). Genes: ctaB (CLV55_106125, A0A328YEU2)
  heme b + (2E,6E)-farnesyl diphosphate + H2O = Fe(II)-heme o + diphosphate [RHEA:28070]

Pathway: heme O biosynthesis (porphyrin-containing compound metabolism) in Flavobacterium aciduliphilum.
